Taurine and hypotaurine metabolism - Enterobacter bugandensis
KEGG pathway ebg00430
Organism: Enterobacter bugandensis (Prokaryotes > Bacteria > Enterobacteria > Enterobacter)
Projected from a reference pathway through KEGG orthologs, so not all of it need apply to this organism.
Class: Metabolism > Metabolism of other amino acids

Phosphate acetyltransferase-acetate kinase pathway, acetyl-CoA => acetate (module M00579, complete in this genome):
(1) Acetyl-CoA <=> Acetyl phosphate. Acetyl-CoA + Orthophosphate <=> CoA + Acetyl phosphate (R00230, EC 2.3.1.8). Catalysed by phosphate acetyltransferase: FAI37_13575.
(2) Acetyl phosphate <=> Acetate. ATP + Acetate <=> ADP + Acetyl phosphate (R00315, EC 2.7.2.1). Catalysed by acetate kinase: FAI37_13580.

Further reactions:
Taurine => 5-L-Glutamyl-taurine. (5-L-Glutamyl)-peptide + Taurine <=> Peptide + 5-L-Glutamyl-taurine (R01687, EC 2.3.2.2). Catalysed by gamma-glutamyltranspeptidase / glutathione hydrolase: FAI37_02105, FAI37_05135.
Taurine => Aminoacetaldehyde + Sulfite. Taurine + 2-Oxoglutarate + Oxygen <=> Sulfite + Aminoacetaldehyde + Succinate + CO2 (R05320, EC 1.14.11.17). Catalysed by taurine dioxygenase: tauD (FAI37_01905).

Modules complete in this genome:
Phosphate acetyltransferase-acetate kinase pathway, acetyl-CoA => acetate (M00579)
